GDP-alpha-D-mannose biosynthesis in Thalassotalea litorea

Class: Nucleotide-sugar biosynthesis. Proteins placed by automatic annotation (unreviewed entries).

Sub-pathway: GDP-alpha-D-mannose from alpha-D-mannose 1-phosphate (GTP route)
Step 1 of 1: mannose-1-phosphate guanylyltransferase (EC 2.7.7.13). Genes: FE810_09105 (A0A5R9IHS0)
  alpha-D-mannose 1-phosphate + GTP + H(+) = GDP-alpha-D-mannose + diphosphate [RHEA:15229]
